L-tryptophan biosynthesis in Agrococcus jejuensis

Class: Amino-acid biosynthesis. Proteins placed by automatic annotation (unreviewed entries).

Sub-pathway: L-tryptophan from chorismate
Step 2 of 5: anthranilate phosphoribosyltransferase (EC 2.4.2.18). Genes: trpD (SAMN04489720_3172, A0A1G8H1Z5)
  N-(5-phospho-beta-D-ribosyl)anthranilate + diphosphate = 5-phospho-alpha-D-ribose 1-diphosphate + anthranilate [RHEA:11768]
Step 4 of 5: indole-3-glycerol-phosphate synthase (EC 4.1.1.48). Genes: SAMN04489720_0046 (A0A1G7ZNP2)
  1-(2-carboxyphenylamino)-1-deoxy-D-ribulose 5-phosphate + H(+) = (1S,2R)-1-C-(indol-3-yl)glycerol 3-phosphate + CO2 + H2O [RHEA:23476]
Step 5 of 5: tryptophan synthase (EC 4.2.1.20). Genes: trpA (SAMN04489720_0044, A0A1G7ZQC9), trpB (SAMN04489720_0045, A0A1G7ZQF6)
  (1S,2R)-1-C-(indol-3-yl)glycerol 3-phosphate + L-serine = D-glyceraldehyde 3-phosphate + L-tryptophan + H2O [RHEA:10532]
